Organism: Thiothrix eikelboomii. Proteins placed by automatic annotation (unreviewed entries).

Member: acyl phosphate:glycerol-3-phosphate acyltransferase (EC 2.3.1.275). Genes: plsY (SAMN02745130_00426, A0A1T4VWC2)
  an acyl phosphate + sn-glycerol 3-phosphate = a 1-acyl-sn-glycero-3-phosphate + phosphate [RHEA:34075]
Member: phosphate acyltransferase (EC 2.3.1.274). Genes: plsX (SAMN02745130_01313, A0A1T4W9S6)
  a fatty acyl-[ACP] + phosphate = an acyl phosphate + holo-[ACP] [RHEA:42292]

Pathway: phospholipid metabolism (lipid metabolism) in Thiothrix eikelboomii.
